ecModel_batch (Yeast-Species-GEMs, ec_Dekkera_bruxellensis_GEM): Valine, leucine and isoleucine biosynthesis
Organism: Brettanomyces bruxellensis
32 reactions and 11 genes.

- (2S)-2-isopropyl-3-oxosuccinate [mitochondrion] + H+ [mitochondrion] + 2.2474e-07 prot_A0A3F2Y400 [cytoplasm] -> 4-methyl-2-oxopentanoate [mitochondrion] + CO2 [mitochondrion]. 2-oxo-4-methyl-3-carboxypentanoate decarboxylation (No1), encoded by BAT1 [A0A3F2Y400_DEKBR].
- 4-methyl-2-oxopentanoate [mitochondrion] + L-glutamate [mitochondrion] + 2.584e-07 prot_A0A3F2Y400 [cytoplasm] -> 2-oxoglutarate [mitochondrion] + L-leucine [mitochondrion]. leucine transaminase (reversible) (No1), encoded by BAT1 [A0A3F2Y400_DEKBR].
- 2-oxoglutarate [mitochondrion] + L-isoleucine [mitochondrion] + 2.584e-07 prot_A0A3F2Y400 [cytoplasm] -> (S)-3-methyl-2-oxopentanoate [mitochondrion] + L-glutamate [mitochondrion]. isoleucine transaminase (No1), encoded by BAT1 [A0A3F2Y400_DEKBR].
- (S)-3-methyl-2-oxopentanoate [mitochondrion] + L-glutamate [mitochondrion] + 2.584e-07 prot_A0A3F2Y400 [cytoplasm] -> 2-oxoglutarate [mitochondrion] + L-isoleucine [mitochondrion]. isoleucine transaminase (reversible) (No1), encoded by BAT1 [A0A3F2Y400_DEKBR].
- 2-oxoglutarate [mitochondrion] + L-leucine [mitochondrion] + 3.0933e-07 prot_A0A3F2Y400 [cytoplasm] -> 4-methyl-2-oxopentanoate [mitochondrion] + L-glutamate [mitochondrion]. leucine transaminase (No1), encoded by BAT1 [A0A3F2Y400_DEKBR].
- 3-methyl-2-oxobutanoate [mitochondrion] + L-glutamate [mitochondrion] + 2.584e-07 prot_A0A3F2Y400 [cytoplasm] -> 2-oxoglutarate [mitochondrion] + L-valine [mitochondrion]. valine transaminase, mitochondiral (reversible) (No1), encoded by BAT1 [A0A3F2Y400_DEKBR].
- 2-oxoglutarate [mitochondrion] + L-valine [mitochondrion] + 2.2474e-07 prot_A0A3F2Y400 [cytoplasm] -> 3-methyl-2-oxobutanoate [mitochondrion] + L-glutamate [mitochondrion]. valine transaminase, mitochondiral (No1), encoded by BAT1 [A0A3F2Y400_DEKBR].
- 3-methyl-2-oxobutanoate + acetyl-CoA + H2O -> 2-isopropylmalate + CoA + H+ in the mitochondrion. 2-isopropylmalate synthase (EC 2.3.3.13), encoded by LEU4 [A0A3F2Y4B0_DEKBR].
- H+ + 2 pyruvate -> pmet_r_0097 in the mitochondrion. acetolactate synthase (arm), encoded by (ILV6 [A0A3F2XZB1_DEKBR] and ILV2 [A0A3F2Y878_DEKBR]) or ILV2 [A0A3F2Y878_DEKBR].
- 4.5914e-06 prot_A0A3F2XZB1 [cytoplasm] + 4.5914e-06 prot_A0A3F2Y878 [cytoplasm] + pmet_r_0097 [mitochondrion] -> 2-acetyllactic acid [mitochondrion] + CO2 [mitochondrion]. acetolactate synthase (No1), encoded by ILV6 [A0A3F2XZB1_DEKBR] and ILV2 [A0A3F2Y878_DEKBR].
- 2-acetyllactic acid + H+ + NADPH -> (R)-2,3-dihydroxy-3-methylbutanoate + NADP(+) in the mitochondrion. acetohydroxy acid isomeroreductase (EC 1.1.1.86), encoded by ILV5 [A0A3F2Y1I7_DEKBR].
- (R)-2,3-dihydroxy-3-methylbutanoate -> 3-methyl-2-oxobutanoate + H2O in the mitochondrion. dihydroxy-acid dehydratase (2,3-dihydroxy-3-methylbutanoate) (EC 4.2.1.9), encoded by ILV3 [Dekkera_bruxellensis@Seq_4064].
- 4.5914e-06 prot_A0A3F2Y878 [cytoplasm] + pmet_r_0097 [mitochondrion] -> 2-acetyllactic acid [mitochondrion] + CO2 [mitochondrion]. acetolactate synthase (No2), encoded by ILV2 [A0A3F2Y878_DEKBR].
- L-threonine [mitochondrion] + 9.6787e-07 prot_A0A3F2Y558 [cytoplasm] -> 2-oxobutanoate [mitochondrion] + ammonium [mitochondrion]. L-threonine deaminase (No1), encoded by ILV1 [A0A3F2Y558_DEKBR].
- 2-oxobutanoate + H+ + pyruvate -> pmet_r_0016 in the mitochondrion. 2-aceto-2-hydroxybutanoate synthase (arm), encoded by (ILV6 [A0A3F2XZB1_DEKBR] and ILV2 [A0A3F2Y878_DEKBR]) or ILV2 [A0A3F2Y878_DEKBR].
- pmet_r_0016 [mitochondrion] + 2.2957e-06 prot_A0A3F2XZB1 [cytoplasm] + 2.2957e-06 prot_A0A3F2Y878 [cytoplasm] -> (S)-2-acetyl-2-hydroxybutanoate [mitochondrion] + CO2 [mitochondrion]. 2-aceto-2-hydroxybutanoate synthase (No1), encoded by ILV6 [A0A3F2XZB1_DEKBR] and ILV2 [A0A3F2Y878_DEKBR].
- (S)-2-acetyl-2-hydroxybutanoate + H+ + NADPH -> (2R,3R)-2,3-dihydroxy-3-methylpentanoate + NADP(+) in the mitochondrion. ketol-acid reductoisomerase (2-aceto-2-hydroxybutanoate) (EC 1.1.1.86), encoded by ILV5 [A0A3F2Y1I7_DEKBR].
- (2R,3R)-2,3-dihydroxy-3-methylpentanoate -> (S)-3-methyl-2-oxopentanoate + H2O in the mitochondrion. dihydroxy-acid dehydratase (2,3-dihydroxy-3-methylpentanoate) (EC 4.2.1.9), encoded by ILV3 [Dekkera_bruxellensis@Seq_4064].
- pmet_r_0016 [mitochondrion] + 2.2957e-06 prot_A0A3F2Y878 [cytoplasm] -> (S)-2-acetyl-2-hydroxybutanoate [mitochondrion] + CO2 [mitochondrion]. 2-aceto-2-hydroxybutanoate synthase (No2), encoded by ILV2 [A0A3F2Y878_DEKBR].
- 3-methyl-2-oxobutanoate + acetyl-CoA + H2O -> 2-isopropylmalate + CoA + H+ in the cytoplasm. 2-isopropylmalate synthase (EC 2.3.3.13), encoded by LEU4 [A0A3F2Y4B0_DEKBR] or LEU9 [YOR108W].
- 2-isopropylmalate + 3.4875e-09 prot_A0A3F2Y248 -> 2-isopropylmaleic acid + H2O in the cytoplasm. 2-isopropylmalate hydratase (reversible) (No1), encoded by LEU1 [A0A3F2Y248_DEKBR].
- 2-isopropylmaleic acid + H2O + 3.4875e-09 prot_A0A3F2Y248 -> 2-isopropylmalate in the cytoplasm. 2-isopropylmalate hydratase (No1), encoded by LEU1 [A0A3F2Y248_DEKBR].
- 2-isopropylmaleic acid + H2O + 3.4875e-09 prot_A0A3F2Y248 -> (2R,3S)-3-isopropylmalate in the cytoplasm. 3-isopropylmalate dehydratase (reversible) (No1), encoded by LEU1 [A0A3F2Y248_DEKBR].
- (2R,3S)-3-isopropylmalate + 3.4875e-09 prot_A0A3F2Y248 -> 2-isopropylmaleic acid + H2O in the cytoplasm. 3-isopropylmalate dehydratase (No1), encoded by LEU1 [A0A3F2Y248_DEKBR].
- (2R,3S)-3-isopropylmalate + NAD + 6.9444e-06 prot_A0A3F2XX05 -> (2S)-2-isopropyl-3-oxosuccinate + H+ + NADH in the cytoplasm. 3-isopropylmalate dehydrogenase (No1), encoded by LEU2 [A0A3F2XX05_DEKBR].
- (2S)-2-isopropyl-3-oxosuccinate + H+ -> 4-methyl-2-oxopentanoate + CO2 in the cytoplasm. 2-oxo-4-methyl-3-carboxypentanoate decarboxylation (EC 2.6.1.42), encoded by BAT2 [YJR148W].
- 4-methyl-2-oxopentanoate + L-glutamate -> 2-oxoglutarate + L-leucine in the cytoplasm. leucine transaminase (reversible) (EC 2.6.1.42), encoded by BAT2 [YJR148W].
- 2-oxoglutarate + L-isoleucine -> (S)-3-methyl-2-oxopentanoate + L-glutamate in the cytoplasm. isoleucine transaminase (EC 2.6.1.42), encoded by BAT2 [YJR148W].
- (S)-3-methyl-2-oxopentanoate + L-glutamate -> 2-oxoglutarate + L-isoleucine in the cytoplasm. isoleucine transaminase (reversible) (EC 2.6.1.42), encoded by BAT2 [YJR148W].
- 2-oxoglutarate + L-leucine -> 4-methyl-2-oxopentanoate + L-glutamate in the cytoplasm. leucine transaminase (EC 2.6.1.42), encoded by BAT2 [YJR148W].
- 3-methyl-2-oxobutanoate + L-glutamate -> 2-oxoglutarate + L-valine in the cytoplasm. valine transaminase (reversible) (EC 2.6.1.42), encoded by BAT2 [YJR148W].
- 2-oxoglutarate + L-valine -> 3-methyl-2-oxobutanoate + L-glutamate in the cytoplasm. valine transaminase (EC 2.6.1.42), encoded by BAT2 [YJR148W].